Glutathione metabolism in Vigna unguiculata

Class: Sulfur metabolism. Proteins placed by automatic annotation (unreviewed entries).

Member: glutathione gamma-glutamate hydrolase (EC 3.4.19.13); gamma-glutamyltransferase (EC 2.3.2.2). Genes: DEO72_LG5g53 (A0A4D6LTX0)
  glutathione + H2O = L-cysteinylglycine + L-glutamate [RHEA:28807]
  an N-terminal (5-L-glutamyl)-[peptide] + an alpha-amino acid = 5-L-glutamyl amino acid + an N-terminal L-alpha-aminoacyl-[peptide] [RHEA:23904]
  an S-substituted glutathione + H2O = an S-substituted L-cysteinylglycine + L-glutamate [RHEA:59468]
Member: glutathione gamma-glutamate hydrolase (EC 3.4.19.13); gamma-glutamyltransferase (EC 2.3.2.2). Genes: DEO72_LG6g3411 (A0A4D6MBB1)
  an S-substituted glutathione + H2O = an S-substituted L-cysteinylglycine + L-glutamate [RHEA:59468]
  an N-terminal (5-L-glutamyl)-[peptide] + an alpha-amino acid = 5-L-glutamyl amino acid + an N-terminal L-alpha-aminoacyl-[peptide] [RHEA:23904]
  glutathione + H2O = L-cysteinylglycine + L-glutamate [RHEA:28807]
